Protein biosynthesis > translation initiation > mRNA loading > eIF-iso4F unwinding complex > component eIF-iso4G
Cucumis sativus, MapMan bin assignment (MapMan store resource 536)

Identifier: 17.3.2.4.2
Parent bin: Protein biosynthesis > translation initiation > mRNA loading > eIF-iso4F unwinding complex

Genes assigned to this bin (2):
- csav3_1g029120
- csav3_4g036460
